Chorismate biosynthesis in Pollutimonas harenae

Class: Metabolic intermediate biosynthesis. Proteins placed by automatic annotation (unreviewed entries).

Sub-pathway: chorismate from D-erythrose 4-phosphate and phosphoenolpyruvate
Step 1 of 7: 3-deoxy-7-phosphoheptulonate synthase (EC 2.5.1.54). Genes: aroG (H0A62_08630, A0A853GY45)
  D-erythrose 4-phosphate + phosphoenolpyruvate + H2O = 7-phospho-2-dehydro-3-deoxy-D-arabino-heptonate + phosphate [RHEA:14717]
Step 2 of 7: 3-dehydroquinate synthase (EC 4.2.3.4). Genes: aroB (H0A62_03615, A0A853H281)
  7-phospho-2-dehydro-3-deoxy-D-arabino-heptonate = 3-dehydroquinate + phosphate [RHEA:21968]
Step 3 of 7: 3-dehydroquinate dehydratase (EC 4.2.1.10). Genes: aroQ (H0A62_00595, A0A853GTI3)
  3-dehydroquinate = 3-dehydroshikimate + H2O [RHEA:21096]
Step 4 of 7: shikimate dehydrogenase (NADP(+)) (EC 1.1.1.25). Genes: aroE (H0A62_00625, A0A853GVD4), H0A62_03715 (A0A853GX45)
  shikimate + NADP(+) = 3-dehydroshikimate + NADPH + H(+) [RHEA:17737]
Step 5 of 7: shikimate kinase (EC 2.7.1.71). Genes: aroK (H0A62_03610, A0A853GX27)
  shikimate + ATP = 3-phosphoshikimate + ADP + H(+) [RHEA:13121]
Step 6 of 7: 3-phosphoshikimate 1-carboxyvinyltransferase (EC 2.5.1.19). Genes: aroA (H0A62_08825, A0A853H579)
  3-phosphoshikimate + phosphoenolpyruvate = 5-O-(1-carboxyvinyl)-3-phosphoshikimate + phosphate [RHEA:21256]
Step 7 of 7: chorismate synthase (EC 4.2.3.5). Genes: aroC (H0A62_09660, A0A853H244)
  5-O-(1-carboxyvinyl)-3-phosphoshikimate = chorismate + phosphate [RHEA:21020]
